Heme A biosynthesis in Winogradskyella eximia

Class: Porphyrin-containing compound metabolism. Proteins placed by automatic annotation (unreviewed entries).

Sub-pathway: heme A from heme O
Step 1 of 1: heme a synthase (EC 1.17.99.9). Genes: ctaA (DFQ10_104192, A0A3D9H3C4)
  Fe(II)-heme o + 2 A + H2O = Fe(II)-heme a + 2 AH2 [RHEA:63388]
